# Chromatin organisation > post-translational histone modification > histone deacetylation > HD1 histone deacetylase family > class-I histone deacetylase activities > SNL-HDA19 histone deacetylase complex > deacetylase component HDA19

Organism: Brassica rapa
Source: MapMan bin assignment (PLAZA 5.0)

Genes assigned to this bin (3):
- BraA01t04514Z
- BraA06t25932Z
- BraA09t36462Z

Identifier: 12.3.2.1.1.2.1
Parent bin: Chromatin organisation > post-translational histone modification > histone deacetylation > HD1 histone deacetylase family > class-I histone deacetylase activities > SNL-HDA19 histone deacetylase complex
